Organism: Corynebacterium tuscaniense. Proteins placed by automatic annotation (unreviewed entries).

Member. Genes: CJ203_07370 (A0A2N6T4G7)
  1,2-di-(9Z-octadecenoyl)-sn-glycero-3-cytidine-5'-diphosphate + 1D-myo-inositol 3-phosphate = 1,2-di-(9Z-octadecenoyl)-sn-glycero-3-phospho-(1D-myo-inositol-3-phosphate) + CMP + H(+) [RHEA:61216]
  a CDP-1,2-diacyl-sn-glycerol + 1D-myo-inositol 3-phosphate = a 1,2-diacyl-sn-glycero-3-phospho-(1D-myo-inositol-3-phosphate) + CMP + H(+) [RHEA:60504]

Pathway: phosphatidylinositol phosphate biosynthesis (phospholipid metabolism) in Corynebacterium tuscaniense.
